Pyrimidine salvage in Endozoicomonas euniceicola EF212

Genome GCF_025562755.1 (Gammaproteobacteria); 9 of 11 orthologous groups present.

- Cdd, Cytidine deaminase (COG0295; EC 3.5.4.5): NX720_RS10395 (WP_262601041.1, 313 aa)
- SsnA, Cytosine deaminase (COG0402; EC 3.5.4.1): NX720_RS00605 (WP_262598763.1, 425 aa), NX720_RS02085 (WP_262599077.1, 434 aa), NX720_RS18545 (WP_262596597.1, 439 aa), NX720_RS18565 (WP_262596602.1, 441 aa)
- Upp, Uracil phosphoribosyltransferase (COG0035; EC 2.4.2.9): NX720_RS19735 (WP_262596927.1, 208 aa)
- Udk, Uridine kinase (COG0572; EC 2.7.1.48): NX720_RS03390 (WP_262599377.1, 206 aa)
- DeoA, Thymidine phosphorylase (COG0213; EC 2.4.2.4): NX720_RS09835 (WP_262600939.1, 439 aa)
- NrdB, Ribonucleotide reductase beta subunit (COG0208; EC 1.17.4.1): NX720_RS16170 (WP_262595894.1, 376 aa)
- NrdA, Ribonucleotide reductase alpha subunit (COG0209; EC 1.17.4.1): NX720_RS16165 (WP_262595893.1, 756 aa)
- Tdk, Thymidine kinase (COG1435; EC 2.7.1.21): NX720_RS03210 (WP_262599340.1, 193 aa)
- Udp, Uridine phosphorylase (COG2820; EC 2.4.2.3): NX720_RS12940 (WP_262601510.1, 256 aa)
Not found in this genome: PyrR (COG2065), URH1 (COG1957)
